One subsystem of EMBL GEMs Brachybacterium muris UCD AY4, a genome-scale metabolic model of Brachybacterium muris UCD AY4: 12 reactions and 12 genes.
The model file names no subsystems; reactions are grouped by the subsystem or pathway that their identifiers have in BiGG, VMH, KEGG or MetaCyc, so a group may be only a fragment of its pathway.

- Glycolaldehyde + H2O + Nicotinamide adenine dinucleotide → Glycolate + 2 H+ + Nicotinamide adenine dinucleotide - reduced in the cytosol. Glycolaldehyde dehydrogenase (EC 1.2.1.21), encoded by WP_017823319.1 or WP_017823490.1.
- ATP + 2 Amino 4 hydroxy 6 hydroxymethyl 7 8 dihydropteridine → AMP + H+ + 2 Amino 4 hydroxy 6 hydroxymethyl 7 8 dihydropteridine diphosphate in the cytosol. 2-amino-4-hydroxy-6-hydroxymethyldihydropteridine diphosphokinase, encoded by WP_017822870.1.
- 4-Aminobenzoate + 2 Amino 4 hydroxy 6 hydroxymethyl 7 8 dihydropteridine diphosphate → Dihydropteroate + Diphosphate in the cytosol. Dihydropteroate synthase (EC 2.5.1.15), encoded by WP_017822871.1 or WP_017823216.1.
- 5-Formyltetrahydrofolate + H+ → H2O + 5,10-Methenyltetrahydrofolate in the cytosol. Aminomethyltransferase (EC 2.1.2.10), encoded by WP_017822919.1.
- H2O + 5,10-Methenyltetrahydrofolate ⇌ 10-Formyltetrahydrofolate + H+ in the cytosol. Methenyltetrahydrofolate cyclohydrolase (EC 3.5.4.9), encoded by WP_017823813.1 or WP_017824397.1.
- 10-Formyltetrahydrofolate + H2O → Formate + H+ + 5,6,7,8-Tetrahydrofolate in the cytosol. Formyltetrahydrofolate deformylase (EC 3.5.1.10), encoded by WP_017822613.1.
- Glycine + Nicotinamide adenine dinucleotide + 5,6,7,8-Tetrahydrofolate → CO2 + 5,10-Methylenetetrahydrofolate + Nicotinamide adenine dinucleotide - reduced + Ammonium in the cytosol. Glycine Cleavage System (EC 2.1.2.10), encoded by WP_017822918.1.
- 5,10-Methylenetetrahydrofolate + Nicotinamide adenine dinucleotide phosphate ⇌ 5,10-Methenyltetrahydrofolate + Nicotinamide adenine dinucleotide phosphate - reduced in the cytosol. Methylenetetrahydrofolate dehydrogenase (NADP) (EC 1.5.1.5), encoded by WP_017823813.1.
- H2O + 5,10-Methenyltetrahydrofolate → 5-Formyltetrahydrofolate + H+ in the cytosol. Tetrahydrofolate aminomethyltransferase (EC 2.1.2.10), no gene assigned.
- 5-Formyltetrahydrofolate + ATP → ADP + 5,10-Methenyltetrahydrofolate + Phosphate in the cytosol. 5 formethyltetrahydrofolate cyclo ligase (EC 6.3.3.2), encoded by WP_017823869.1.
- 5,10-Methylenetetrahydrofolate + Nicotinamide adenine dinucleotide → 5,10-Methenyltetrahydrofolate + Nicotinamide adenine dinucleotide - reduced in the cytosol. Methylenetetrahydrofolate dehydrogenase  NAD (EC 1.5.1.15), encoded by WP_017823813.1.
- 2 H+ + 5,10-Methylenetetrahydrofolate + Nicotinamide adenine dinucleotide phosphate - reduced → 5-Methyltetrahydrofolate + Nicotinamide adenine dinucleotide phosphate in the cytosol. 5 10 methylenetetrahydrofolatereductase  NADPH (EC 1.5.1.20), encoded by WP_017824849.1.

Subsystem: Folate Metabolism